Chorismate biosynthesis in Paulinella micropora

Class: Metabolic intermediate biosynthesis. Proteins placed by automatic annotation (unreviewed entries).

Sub-pathway: chorismate from D-erythrose 4-phosphate and phosphoenolpyruvate
Step 5 of 7: shikimate kinase (EC 2.7.1.71). Genes: aroK (PMYN1_Chma242, A0A1L5YBK2)
  shikimate + ATP = 3-phosphoshikimate + ADP + H(+) [RHEA:13121]
Step 7 of 7: chorismate synthase (EC 4.2.3.5). Genes: aroC (PMYN1_Chma482, A0A1L5YC92)
  5-O-(1-carboxyvinyl)-3-phosphoshikimate = chorismate + phosphate [RHEA:21020]
